EMBL GEMs Candidimonas bauzanensis CGMCC 1 10190: Anaplerotic Reactions
Organism: Candidimonas bauzanensis CGMCC 1 10190
7 reactions and 7 genes.
The model file names no subsystems; reactions are grouped by the subsystem or pathway that their identifiers have in BiGG, VMH, KEGG or MetaCyc, so a group may be only a fragment of its pathway.

reaction | equation | compartment | EC | gene rule | PMID
Isocitrate lyase | Isocitrate => Glyoxylate + Succinate | cytosol | 4.1.3.1 | WP_073101416.1 | -
Malate synthase | Acetyl-CoA + Glyoxylate + H2O => Coenzyme A + H+ + L-Malate | cytosol | 2.3.3.9 | WP_073102976.1 | -
Malic enzyme (NADP) | L-Malate + Nicotinamide adenine dinucleotide phosphate => CO2 + Nicotinamide adenine dinucleotide phosphate - reduced + Pyruvate | cytosol | 1.1.1.40 | WP_073108282.1 | -
Inorganic diphosphatase | H2O + Diphosphate => H+ + 2 Phosphate | cytosol | 3.6.1.1 | WP_073101131.1 or WP_073106879.1 | -
Inorganic triphosphatase | H2O + Inorganic triphosphate => H+ + Phosphate + Diphosphate | cytosol | 3.6.1.25 | WP_073106879.1 | -
Phosphoenolpyruvate carboxylase | CO2 + H2O + Phosphoenolpyruvate => H+ + Oxaloacetate + Phosphate | cytosol | 4.1.1.31 | WP_084135805.1 | -
Phosphoenolpyruvate carboxykinase | ATP + Oxaloacetate => ADP + CO2 + Phosphoenolpyruvate | cytosol | 4.1.1.49 | WP_073109503.1 | -